A KEGG organism pathway
Organism: Ptychodera flava (Eukaryotes > Animals > other Deuterostomes > Hemichordates)
The steps and any description are KEGG's general ones. This genome's genes are matched to them by orthology.

[Interactions and regulation (reference wiring, genes placed by orthology)]
139117443 [CUBN] binds 139149469 [AMN]/139149834 [AMN]/139150597 [AMN].
Cyanocobalamin/Methylcobalamin/Cobamide coenzyme binds 139117443 [CUBN].
Cyanocobalamin/Methylcobalamin/Cobamide coenzyme binds 139138534 [MMACHC].

[Genes]
139117443: cubilin-like [K14616]
139149469: protein amnionless-like [K18259]
139149834: protein amnionless-like [K18259]
139150597: protein amnionless-like [K18259]
139116283: probable lysosomal cobalamin transporter isoform X1 [K14617]
139150044: lysosomal cobalamin transporter ABCD4-like [K05678; EC 7.6.2.8]
139138534: cyanocobalamin reductase / alkylcobalamin dealkylase-like [K14618; EC 1.16.1.6, 2.5.1.151]
139118590: thiamine transporter 2-like [K14610]
139130733: riboflavin transporter 2-like [K14620]
139131514: riboflavin transporter 2-like [K14620]
139148087: solute carrier family 52, riboflavin transporter, member 3-B-like [K14620]
139148089: solute carrier family 52, riboflavin transporter, member 3-B-like [K14620]
139148091: solute carrier family 52, riboflavin transporter, member 3-B-like [K14620]
139151225: solute carrier family 52, riboflavin transporter, member 3-A-like [K14620]
139150993: pantetheinase-like [K01435; EC 3.5.1.12]
139117088: sodium-dependent multivitamin transporter-like [K14386]
139117388: sodium-dependent multivitamin transporter-like [K14386]
139120919: sodium-dependent multivitamin transporter-like isoform X1 [K14386]
139121020: sodium-coupled monocarboxylate transporter 1-like [K14386]
139121021: sodium-coupled monocarboxylate transporter 1-like [K14386]
139121475: sodium-dependent multivitamin transporter-like [K14386]
139121476: sodium-dependent multivitamin transporter-like [K14386]
139121481: sodium-dependent multivitamin transporter-like [K14386]
139121482: sodium-dependent multivitamin transporter-like [K14386]
139121708: sodium-dependent multivitamin transporter-like isoform X1 [K14386]
139122216: sodium-dependent multivitamin transporter-like [K14386]
139122244: sodium-dependent multivitamin transporter-like [K14386]
139128589: sodium-dependent multivitamin transporter-like [K14386]
139134179: sodium-coupled monocarboxylate transporter 1-like [K14386]
139135349: sodium-dependent multivitamin transporter-like [K14386]
139143324: sodium-coupled monocarboxylate transporter 1-like [K14386]
139147914: sodium-dependent multivitamin transporter-like [K14386]
139148100: sodium-dependent multivitamin transporter-like isoform X1 [K14386]
139148102: sodium-dependent multivitamin transporter-like [K14386]
139148115: sodium-dependent multivitamin transporter-like [K14386]
139148220: sodium-dependent multivitamin transporter-like [K14386]
139148558: sodium-dependent multivitamin transporter-like [K14386]
139148580: sodium-dependent multivitamin transporter-like [K14386]
139148830: sodium-dependent multivitamin transporter-like [K14386]
139149573: sodium-coupled monocarboxylate transporter 1-like [K14386]
139149574: sodium-dependent multivitamin transporter-like isoform X1 [K14386]
139149577: sodium-dependent multivitamin transporter-like [K14386]
139150062: putative sodium-dependent multivitamin transporter [K14386]
139150063: putative sodium-dependent multivitamin transporter [K14386]
139150069: sodium-dependent multivitamin transporter-like [K14386]
139150071: sodium-dependent multivitamin transporter-like [K14386]
139150072: sodium-dependent multivitamin transporter-like [K14386]
139150074: sodium-dependent multivitamin transporter-like [K14386]
139150076: sodium-dependent multivitamin transporter-like [K14386]
139150105: sodium-coupled monocarboxylate transporter 1-like isoform X1 [K14386]
139150248: sodium-coupled monocarboxylate transporter 1-like [K14386]
139150708: sodium-dependent multivitamin transporter-like [K14386]
139151331: sodium-dependent multivitamin transporter-like [K14386]
139114163: solute carrier family 23 member 1-like [K14611]
139114188: solute carrier family 23 member 1-like [K14611]
139120217: solute carrier family 23 member 1-like isoform X1 [K14611]
139124381: solute carrier family 23 member 1-like [K14611]
139139750: solute carrier family 23 member 1-like [K14611]
139139751: solute carrier family 23 member 1-like [K14611]
139139752: LOW QUALITY PROTEIN: solute carrier family 23 member 1-like [K14611]
139139753: solute carrier family 23 member 1-like [K14611]
139139754: solute carrier family 23 member 1-like [K14611]
139141056: solute carrier family 23 member 1-like [K14611]
139141172: solute carrier family 23 member 2-like [K14611]
139150351: solute carrier family 23 member 1-like [K14611]
139150352: solute carrier family 23 member 1-like [K14611]
139151050: solute carrier family 23 member 2-like [K14611]
139151051: solute carrier family 23 member 2-like [K14611]
139151052: solute carrier family 23 member 2-like [K14611]
139151054: solute carrier family 23 member 1-like isoform X1 [K14611]
139151055: solute carrier family 23 member 1-like [K14611]
139152228: solute carrier family 23 member 1-like [K14611]
139152333: solute carrier family 23 member 2-like [K14611]
139136956: putative N-acetylated-alpha-linked acidic dipeptidase [K14592; EC 3.4.17.21]
139136985: putative N-acetylated-alpha-linked acidic dipeptidase [K14592; EC 3.4.17.21]
139140140: N-acetylated-alpha-linked acidic dipeptidase 2-like [K14592; EC 3.4.17.21]
139135052: proton-coupled folate transporter-like isoform X1 [K14613]
139135054: proton-coupled folate transporter-like [K14613]
139135065: proton-coupled folate transporter-like [K14613]
139135066: proton-coupled folate transporter-like [K14613]
139135067: proton-coupled folate transporter-like [K14613]
139146172: proton-coupled folate transporter-like [K14613]
139149965: proton-coupled folate transporter-like [K14613]
139150039: proton-coupled folate transporter-like [K14613]
139119207: scavenger receptor class B member 1-like isoform X1 [K13885]
139117370: pancreatic triacylglycerol lipase-like [K14073; EC 3.1.1.3]
139118234: inactive pancreatic lipase-related protein 1-like [K14073; EC 3.1.1.3]
139118388: pancreatic lipase-related protein 2-like [K14073; EC 3.1.1.3]
139118541: pancreatic lipase-related protein 2-like isoform X1 [K14073; EC 3.1.1.3]
139118545: inactive pancreatic lipase-related protein 1-like [K14073; EC 3.1.1.3]
139118547: pancreatic triacylglycerol lipase-like [K14073; EC 3.1.1.3]
139138471: pancreatic lipase-related protein 2-like [K14073; EC 3.1.1.3]
139148143: pancreatic triacylglycerol lipase-like [K14073; EC 3.1.1.3]
139148144: pancreatic triacylglycerol lipase-like [K14073; EC 3.1.1.3]
139150300: phospholipase A1-like [K14073; EC 3.1.1.3]
139150007: phospholipase B1, membrane-associated-like [K14621; EC 3.1.1.4, 3.1.1.5]
139150008: phospholipase B1, membrane-associated-like [K14621; EC 3.1.1.4, 3.1.1.5]
139150733: phospholipase B1, membrane-associated-like [K14621; EC 3.1.1.4, 3.1.1.5]
139128933: apolipoprotein B-100-like [K14462]
139118155
139144803
139144809

The pathway described above: Vitamin digestion and absorption - Ptychodera flava
KEGG pathway pfll04977
Class: Organismal Systems > Digestive system
